Organism: Lotus japonicus
Source: MapMan bin assignment (PLAZA 5.0)

Biosynthesis (10):
Lj1g0017240, Lj2g0004740, Lj2g0011701, Lj3g0000962, Lj3g0001076, Lj3g0005992, Lj3g0022322, Lj5g0014129, Lj6g0009514, Lj6g0025425

Export (2):
Lj6g0002997, LjContig00081g0009877

Exine formation (3):
Lj3g0014893, Lj1g0002578, Lj1g0012647

MapMan bin: Cell wall organisation > sporopollenin
Identifier: 21.8
Parent bin: Cell wall organisation
Child terms with annotated genes: Cell wall organisation > sporopollenin > biosynthesis (10); Cell wall organisation > sporopollenin > export (2); Cell wall organisation > sporopollenin > exine wall formation (3)
